One subsystem of EMBL GEMs Chloroflexus aurantiacus J 10 fl, a genome-scale metabolic model of Chloroflexus aurantiacus J 10 fl: 9 reactions and 14 genes.
The model file names no subsystems; reactions are grouped by the subsystem or pathway that their identifiers have in BiGG, VMH, KEGG or MetaCyc, so a group may be only a fragment of its pathway.

reaction | equation | compartment | EC | gene rule | PMID
Tetrapeptide (LalaDgluMdapDala) transport via ABC system (periplasm) | ATP [cytosol] + H2O [cytosol] + L-alanine-D-glutamate-meso-2,6-diaminoheptanedioate-D-alanine [periplasm] -> L-alanine-D-glutamate-meso-2,6-diaminoheptanedioate-D-alanine [cytosol] + ADP [cytosol] + H+ [cytosol] + Phosphate [cytosol] | several | - | (YP_001634415.1 and YP_001634648.1 and YP_001634649.1 and YP_001635858.1 and YP_001635859.1) or (YP_001634648.1 and YP_001634649.1 and YP_001634650.1 and YP_001635858.1 and YP_001635859.1) | -
Tetrapeptide L,D-carboxypeptidase | L-alanine-D-glutamate-meso-2,6-diaminoheptanedioate-D-alanine + H2O -> L-alanine-D-glutamate-meso-2,6-diaminoheptanedioate + D-Alanine | cytosol | - | - | -
L-alanyl-gamma-D-glutamyl-meso-diaminopimelate hydrolase | L-alanine-D-glutamate-meso-2,6-diaminoheptanedioate + H2O -> Meso-2,6-Diaminoheptanedioate + L-alanine-D-glutamate | cytosol | - | YP_001637475.1 | -
L-alanyl-gamma-glutamate epimerase | L-alanine-D-glutamate <-> L-alanine-L-glutamate | cytosol | 5.1.1.20 | YP_001635403.1 | -
L-alanyl-gamma-L-glutamate peptidase | L-alanine-L-glutamate + H2O -> L-Alanine + L-Glutamate | cytosol | 3.4.13.18 | - | -
Murein L,D-endopeptidase (murein3px3p) (periplasm) | H2O + Two disacharide linked murein units, tripeptide crosslinked tripeptide (A2pm->A2pm) (middle of chain) -> Two linked disacharide tripeptide murein units (uncrosslinked, middle of chain) | periplasm | - | YP_001633787.1 or YP_001634292.1 or YP_001634721.1 or YP_001635490.1 or YP_001636225.1 | -
Murein lytic transglycosylase (murein3p3p) (periplasm) | Two linked disacharide tripeptide murein units (uncrosslinked, middle of chain) -> 2 N-Acetyl-D-glucosamine(anhydrous)N-Acetylmuramyl-tripeptide | periplasm | - | YP_001634602.1 | -
N-Acetyl-D-glucosamine(anhydrous)N-Acetylmuramyl-tripeptide amidase (periplasm) | N-Acetyl-D-glucosamine(anhydrous)N-Acetylmuramyl-tripeptide + H2O -> L-alanine-D-glutamate-meso-2,6-diaminoheptanedioate + N-Acetyl-D-glucosamine(anhydrous)N-Acetylmuramic acid | periplasm | - | - | -
Tripeptide (LalaDgluMdap) transport via ABC system (periplasm) | ATP [cytosol] + H2O [cytosol] + L-alanine-D-glutamate-meso-2,6-diaminoheptanedioate [periplasm] -> L-alanine-D-glutamate-meso-2,6-diaminoheptanedioate [cytosol] + ADP [cytosol] + H+ [cytosol] + Phosphate [cytosol] | several | - | - | -

Genes: YP_001634415.1, YP_001634648.1, YP_001634649.1, YP_001635858.1, YP_001635859.1, YP_001634650.1, YP_001635403.1, YP_001637475.1, YP_001633787.1, YP_001634292.1, YP_001634721.1, YP_001635490.1, YP_001636225.1, YP_001634602.1

Subsystem: Murein Recycling